Oxidative phosphorylation in Acetobacter oeni

Class: Energy metabolism. Proteins placed by automatic annotation (unreviewed entries).

Other members. Genes: AOE01nite_31060 (A0A511XPJ5)
